A6JCC7
Organism: Rattus norvegicus (translated from human by orthology)
Modification: phosphorylation
Evidence: text mining, prediction, high-throughput screens or automatic expansion of pathway diagrams; not curated as such by hand; the effect may be indirect

Proteins and sites reported downstream:
Map2k1: Ser218 [NCI-PID; PMID 14970219, 16135787, 17563371, 18567582, 7731720]; Ser222 [NCI-PID; PMID 14970219, 16135787, 17563371, 18567582, 7731720]
Mapk1: Thr183 [NCI-PID; PMID 11319218, 1330321, 16135787, 17563371, 7992057, 8226933, 8248196]; Tyr185 [NCI-PID; PMID 11319218, 1330321, 16135787, 17563371, 7992057, 8226933, 8248196]
Mapk3: Thr203 [NCI-PID; PMID 11319218, 1330321, 16135787, 17563371, 7992057, 8226933, 8248196]; Tyr205 [NCI-PID; PMID 11319218, 1330321, 16135787, 17563371, 7992057, 8226933, 8248196]
Wasl: Tyr253 [REACH; PMID 28377051]